Organism: Amycolatopsis bartoniae. Proteins placed by automatic annotation (unreviewed entries).

Other members. Genes: GCM10017566_34660 (A0A8H9IVN7)

Pathway: L-ascorbate biosynthesis (cofactor biosynthesis) in Amycolatopsis bartoniae.
